A KEGG organism pathway
Organism: Klebsiella pneumoniae subsp. pneumoniae KPNIH30 (Prokaryotes > Bacteria > Enterobacteria > Klebsiella)
The steps and any description are KEGG's general ones. This genome's genes are matched to them by orthology.

[Reactions]
L-Leucine <=> 4-Methyl-2-oxopentanoate. L-Leucine + 2-Oxoglutarate <=> 4-Methyl-2-oxopentanoate + L-Glutamate (R01090, EC 2.6.1.42). Catalysed by branched-chain amino acid aminotransferase: KPNIH30_00635.
Enzyme N6-(dihydrolipoyl)lysine => Enzyme N6-(lipoyl)lysine. Enzyme N6-(dihydrolipoyl)lysine + NAD+ <=> Enzyme N6-(lipoyl)lysine + NADH + H+ (R07618, EC 1.8.1.4). Catalysed by dihydrolipoyl dehydrogenase: KPNIH30_04455.
2-Methylbut-2-enoyl-CoA => (2S,3S)-3-Hydroxy-2-methylbutanoyl-CoA. (2S,3S)-3-Hydroxy-2-methylbutanoyl-CoA <=> 2-Methylbut-2-enoyl-CoA + H2O (R04204, EC 4.2.1.17). Catalysed by enoyl-CoA hydratase: KPNIH30_12340; 3-hydroxyacyl-CoA dehydrogenase / enoyl-CoA hydratase / 3-hydroxybutyryl-CoA epimerase: fadJ (KPNIH30_19150); 3-hydroxyacyl-CoA dehydrogenase / enoyl-CoA hydratase / 3-hydroxybutyryl-CoA epimerase / enoyl-CoA isomerase: fadB (KPNIH30_01010).
(2S,3S)-3-Hydroxy-2-methylbutanoyl-CoA <=> 2-Methylacetoacetyl-CoA. (2S,3S)-3-Hydroxy-2-methylbutanoyl-CoA + NAD+ <=> 2-Methylacetoacetyl-CoA + NADH + H+ (R04203, EC 1.1.1.35). Catalysed by 3-hydroxyacyl-CoA dehydrogenase / enoyl-CoA hydratase / 3-hydroxybutyryl-CoA epimerase: fadJ; 3-hydroxyacyl-CoA dehydrogenase / enoyl-CoA hydratase / 3-hydroxybutyryl-CoA epimerase / enoyl-CoA isomerase: fadB.
2-Methylacetoacetyl-CoA => Propanoyl-CoA + Acetyl-CoA. Propanoyl-CoA + Acetyl-CoA <=> CoA + 2-Methylacetoacetyl-CoA (R00927, EC 2.3.1.16). Catalysed by acetyl-CoA acyltransferase: fadA (KPNIH30_01005), fadI (KPNIH30_19155).
Acetyl-CoA <=> Acetoacetyl-CoA. 2 Acetyl-CoA <=> CoA + Acetoacetyl-CoA (R00238, EC 2.3.1.16, 2.3.1.9). Catalysed by acetyl-CoA C-acetyltransferase: KPNIH30_13580, KPNIH30_15450, KPNIH30_21805; acetyl-CoA acyltransferase: fadA, fadI.
2-Methylprop-2-enoyl-CoA => (S)-3-Hydroxyisobutyryl-CoA. 2-Methylprop-2-enoyl-CoA + H2O <=> (S)-3-Hydroxyisobutyryl-CoA (R04224, EC 4.2.1.17). Catalysed by enoyl-CoA hydratase: KPNIH30_12340; 3-hydroxyacyl-CoA dehydrogenase / enoyl-CoA hydratase / 3-hydroxybutyryl-CoA epimerase: fadJ; 3-hydroxyacyl-CoA dehydrogenase / enoyl-CoA hydratase / 3-hydroxybutyryl-CoA epimerase / enoyl-CoA isomerase: fadB.
(S)-3-Hydroxyisobutyrate <=> (S)-Methylmalonate semialdehyde. (S)-3-Hydroxyisobutyrate + NAD+ <=> (S)-Methylmalonate semialdehyde + NADH + H+ (R05066, EC 1.1.1.31). Catalysed by 3-hydroxyisobutyrate dehydrogenase: KPNIH30_13550.
3-Methylcrotonyl-CoA <=> 3-Hydroxyisovaleryl-CoA. 3-Hydroxyisovaleryl-CoA <=> 3-Methylcrotonyl-CoA + H2O (R04137, EC 4.2.1.17). Catalysed by enoyl-CoA hydratase: KPNIH30_12340; 3-hydroxyacyl-CoA dehydrogenase / enoyl-CoA hydratase / 3-hydroxybutyryl-CoA epimerase: fadJ; 3-hydroxyacyl-CoA dehydrogenase / enoyl-CoA hydratase / 3-hydroxybutyryl-CoA epimerase / enoyl-CoA isomerase: fadB.
Acetoacetate <=> Acetoacetyl-CoA. Succinyl-CoA + Acetoacetate <=> Succinate + Acetoacetyl-CoA (R00410, EC 2.8.3.5). Catalysed by 3-oxoacid CoA-transferase subunit A: KPNIH30_15440; 3-oxoacid CoA-transferase subunit B: KPNIH30_15445.
L-Valine <=> 3-Methyl-2-oxobutanoic acid. L-Valine + 2-Oxoglutarate <=> 3-Methyl-2-oxobutanoic acid + L-Glutamate (R01214, EC 2.6.1.42). Catalysed by branched-chain amino acid aminotransferase: KPNIH30_00635.
L-Isoleucine <=> (S)-3-Methyl-2-oxopentanoic acid. L-Isoleucine + 2-Oxoglutarate <=> (S)-3-Methyl-2-oxopentanoic acid + L-Glutamate (R02199, EC 2.6.1.42). Catalysed by branched-chain amino acid aminotransferase: KPNIH30_00635.
L-3-Aminoisobutanoate <=> (S)-Methylmalonate semialdehyde. L-3-Aminoisobutanoate + 2-Oxoglutarate <=> (S)-Methylmalonate semialdehyde + L-Glutamate (R04188, EC 2.6.1.22). Catalysed by 4-aminobutyrate aminotransferase / (S)-3-amino-2-methylpropionate transaminase / 5-aminovalerate transaminase: KPNIH30_05180.

[Compounds on the reference map, across all species]
Acetyl-CoA; Thiamin diphosphate; Succinyl-CoA; Propanoyl-CoA; L-Leucine; 3-Methyl-2-oxobutanoic acid; Acetoacetate; L-Valine; 4-Methyl-2-oxopentanoate; Acetoacetyl-CoA; 2-Methyl-3-oxopropanoate; (S)-3-Hydroxy-3-methylglutaryl-CoA; L-Isoleucine; 2-Methylpropanoyl-CoA; (S)-3-Methyl-2-oxopentanoic acid; (S)-Methylmalonyl-CoA; (R)-3-Amino-2-methylpropanoate; (R)-Methylmalonyl-CoA; Methylmalonate; 3-Methylbutanoyl-CoA; 3-Methylcrotonyl-CoA; 3-Methylglutaconyl-CoA; L-3-Aminoisobutanoate; 2-Methylacetoacetyl-CoA; 2-Methylbut-2-enoyl-CoA; 2-Methylprop-2-enoyl-CoA; (2S,3S)-3-Hydroxy-2-methylbutanoyl-CoA; Branched chain fatty acid; 3-Hydroxyisovaleryl-CoA; (S)-3-Hydroxyisobutyryl-CoA; (S)-3-Hydroxyisobutyrate; (S)-Methylmalonate semialdehyde; Enzyme N6-(lipoyl)lysine; Enzyme N6-(dihydrolipoyl)lysine; 3-Methyl-1-hydroxybutyl-ThPP; [Dihydrolipoyllysine-residue (2-methylpropanoyl)transferase] S-(3-methylbutanoyl)dihydrolipoyllysine; 2-Methyl-1-hydroxypropyl-ThPP; [Dihydrolipoyllysine-residue (2-methylpropanoyl)transferase] S-(2-methylpropanoyl)dihydrolipoyllysine; 2-Methyl-1-hydroxybutyl-ThPP; [Dihydrolipoyllysine-residue (2-methylpropanoyl)transferase] S-(2-methylbutanoyl)dihydrolipoyllysine; (S)-2-Methylbutanoyl-CoA; 3-Hydroxyisovalerate

The pathway described above: Valine, leucine and isoleucine degradation - Klebsiella pneumoniae subsp. pneumoniae KPNIH30
KEGG pathway kpw00280
Class: Metabolism > Amino acid metabolism

[Related pathways]
Citrate cycle (TCA cycle); Pyrimidine metabolism; Valine, leucine and isoleucine biosynthesis; Propanoate metabolism; Terpenoid backbone biosynthesis
